Thymidylate biosynthesis in Nanchangia anserum C64

Genome GCF_015240065.1 (Actinomycetota); 3 of 7 orthologous groups present.

- Dcd, dCTP deaminase (COG0717; EC 3.5.4.13): H8R18_RS06995 (WP_191071340.1, 197 aa)
  dCTP + H2O + H(+) = dUTP + NH4(+)
- ThyA, Thymidylate synthase (COG0207; EC 2.1.1.45): H8R18_RS05095 (WP_191071014.1, 266 aa)
  dUMP + (6R)-5,10-methylene-5,6,7,8-tetrahydrofolate = 7,8-dihydrofolate + dTMP
- Tmk, Thymidylate kinase (COG0125; EC 2.7.4.9): H8R18_RS00170 (WP_191071696.1, 217 aa)
  dTMP + ATP = dTDP + ADP
Not found in this genome: NrdD (COG1328), Dut (COG0756), Dut2 (COG4508), ThyX (COG1351)
